C21-steroid hormone metabolism in Anhinga rufa

Class: Lipid metabolism. Proteins placed by automatic annotation (unreviewed entries).

Member: cholesterol monooxygenase (side-chain-cleaving) (EC 1.14.15.6). Genes: Cyp11a1_1 (ANHRUF_R11298, A0A7L3G5N5), Cyp11a1_0 (ANHRUF_R06506, A0A7L3G7T3)
  6 reduced [adrenodoxin] + cholesterol + 3 O2 + 6 H(+) = 4-methylpentanal + pregnenolone + 6 oxidized [adrenodoxin] + 4 H2O [RHEA:35739]
